A KEGG organism pathway
Organism: Vreelandella piezotolerans (Prokaryotes > Bacteria > other Gammaproteobacteria > Vreelandella)
Projected from a reference pathway through KEGG orthologs, so not all of it need apply to this organism.

## Reactions
dTDP-4-dehydro-beta-L-rhamnose => dTDP-L-rhamnose. dTDP-L-rhamnose + NADP+ <=> dTDP-4-dehydro-beta-L-rhamnose + NADPH + H+ (R02777, EC 1.1.1.133). Catalysed by dTDP-4-dehydrorhamnose reductase: GYM47_00720.
D-Glucose 1-phosphate <=> D-Glucose 6-phosphate (R08639, EC 5.4.2.2). Catalysed by phosphoglucomutase: GYM47_11335; phosphomannomutase / phosphoglucomutase: GYM47_02585.
1D-myo-Inositol 3-phosphate => myo-Inositol. 1D-myo-Inositol 3-phosphate + H2O <=> myo-Inositol + Orthophosphate (R01187, EC 3.1.3.25). Catalysed by myo-inositol-1(or 4)-monophosphatase: GYM47_03230, GYM47_09040.
D-Glucose => D-Glucose 6-phosphate. ATP + D-Glucose <=> ADP + D-Glucose 6-phosphate (R00299, EC 2.7.1.2). Catalysed by glucokinase: glk (GYM47_06985).

Name of this pathway: Streptomycin biosynthesis - Vreelandella piezotolerans
KEGG pathway hpiz00521
Class: Metabolism > Biosynthesis of other secondary metabolites

Streptomycin is an aminocyclitol-aminoglycoside antibiotic produced by Streptomyces griseus. Streptomycin consists of aminocyclitol (streptidine), 6-deoxyhexose (streptose), and N-methyl-L-glucosamine moieties, which are formed by independent biosynthetic pathways. All of the moieties are derived from D-glucose. The streptidine moiety is synthesized via myo-inositol, which is then oxidized at C-1 and transaminated to give scyllo-inosamine. After phosphorylation, the compound is transamidinated by arginine. The same procedure is repeated at the C-3 position. The streptose moiety is made from D-glucose via a dTDP-glucose pathway. The exact biosynthetic route for the N-methyl-L-glucosamine moiety is unknown, though the biosynthetic gene cluster have been proposed.
